# Nucleotide metabolism > purines > GMP biosynthesis > GMP synthetase (GMPS)

Organism: Secale cereale
Source: MapMan bin assignment (PLAZA 5.0)

Genes assigned to this bin (2):
- GWHGASIY003372
- GWHGASIY023278

Identifier: 6.1.2.3
Parent bin: Nucleotide metabolism > purines > GMP biosynthesis
